# Coenzyme metabolism > phylloquinone biosynthesis

Organism: Salvia bowleyana
Source: MapMan bin assignment (PLAZA 5.0)

Coenzyme metabolism > phylloquinone biosynthesis > salvage phytyl-diphosphate biosynthesis (2):
- SalBow4G2873
- SalBow7G3647

Coenzyme metabolism > phylloquinone biosynthesis > isochorismate synthase (ICS) (1):
SalBow5G1335

Coenzyme metabolism > phylloquinone biosynthesis > multifunctional phylloquinone biosynthesis protein (PHYLLO) (1):
SalBow8G3833

Coenzyme metabolism > phylloquinone biosynthesis > 2-succinylbenzoate:CoA ligase (MenE) (1):
SalBow7G0208

Coenzyme metabolism > phylloquinone biosynthesis > 1,4-dihydroxy-2-naphthoyl-CoA synthase (MenB/DHNS) (2):
- SalBow2G2893
- SalBow8G2510

Coenzyme metabolism > phylloquinone biosynthesis > 1,4-dihydroxy-2-naphthoyl-CoA thioesterase (MenH/DHNAT) (2):
- SalBow6G3987
- SalBow1G7424

Coenzyme metabolism > phylloquinone biosynthesis > 1,4-dihydroxy-2-naphtoate-phytyltransferase (MenA/ABC4) (1):
- SalBow5G5605

Coenzyme metabolism > phylloquinone biosynthesis > 2-phytyl-1,4-naphthoquinone methyltransferase (MenG) (1):
- SalBow8G2650

Identifier: 7.14
Parent bin: Coenzyme metabolism
Child terms with annotated genes: Coenzyme metabolism > phylloquinone biosynthesis > salvage phytyl-diphosphate biosynthesis (2); Coenzyme metabolism > phylloquinone biosynthesis > isochorismate synthase (ICS) (1); Coenzyme metabolism > phylloquinone biosynthesis > multifunctional phylloquinone biosynthesis protein (PHYLLO) (1); Coenzyme metabolism > phylloquinone biosynthesis > 2-succinylbenzoate:CoA ligase (MenE) (1); Coenzyme metabolism > phylloquinone biosynthesis > 1,4-dihydroxy-2-naphthoyl-CoA synthase (MenB/DHNS) (2); Coenzyme metabolism > phylloquinone biosynthesis > 1,4-dihydroxy-2-naphthoyl-CoA thioesterase (MenH/DHNAT) (2); Coenzyme metabolism > phylloquinone biosynthesis > 1,4-dihydroxy-2-naphtoate-phytyltransferase (MenA/ABC4) (1); Coenzyme metabolism > phylloquinone biosynthesis > 2-phytyl-1,4-naphthoquinone methyltransferase (MenG) (1)
